A KEGG organism pathway
Organism: Leuconostoc kimchii (Prokaryotes > Bacteria > Bacilli > Leuconostoc)
Derived from the reference map by orthology, which does not show that the pathway is active here.
Only part of this genome's gene assignments is listed here.

Genes
LKI_02635: NAD-dependent DNA ligase [K01972; EC 6.5.1.2]
LKI_04460: replicative DNA helicase [K02314; EC 5.6.2.3]
LKI_10060: DNA primase [K02316; EC 2.7.7.101]
LKI_08995: DNA-directed DNA polymerase I [K02335; EC 2.7.7.7]
LKI_09845: DNA-directed DNA polymerase III, alpha chain [K02337; EC 2.7.7.7]
LKI_03075: DNA-directed DNA polymerase III, beta chain [K02338; EC 2.7.7.7]
LKI_07785: hypothetical protein [K02340; EC 2.7.7.7]
LKI_06945: DNA polymerase III, delta prime subunit [K02341; EC 2.7.7.7]
LKI_02530: exonuclease [K02342; EC 2.7.7.7]
LKI_06920: DNA-directed DNA polymerase III, gamma/tau subunit [K02343; EC 2.7.7.7]
LKI_00395: hypothetical protein [K03111]
LKI_04440: single-strand binding protein [K03111]
LKI_00945: ribonuclease HII [K03470; EC 3.1.26.4]
LKI_05350: ribonuclease HIII [K03471; EC 3.1.26.4]
LKI_01485: DNA-directed DNA polymerase III, alpha chain PolC-type [K03763; EC 2.7.7.7]

The pathway described above: DNA replication - Leuconostoc kimchii
KEGG pathway lki03030
Class: Genetic Information Processing > Replication and repair
